MapMan bin: Photosynthesis > photophosphorylation > chlororespiration > NADH dehydrogenase-like (NDH) complex > subcomplex B > component *(PnsB4/NDF6)
Species: Solanum tuberosum
Database: MapMan bin assignment (Mercator4 v7, UniTato)
Identifier: 1.1.8.1.3.4
Parent bin: Photosynthesis > photophosphorylation > chlororespiration > NADH dehydrogenase-like (NDH) complex > subcomplex B

Genes assigned to this bin (1):
- Soltu.DM.12G015060
